Riboflavin biosynthesis in Natronincola peptidivorans

Class: Cofactor biosynthesis. Proteins placed by automatic annotation (unreviewed entries).

Sub-pathway: 2-hydroxy-3-oxobutyl phosphate from D-ribulose 5-phosphate
Step 1 of 1: 3,4-dihydroxy-2-butanone-4-phosphate synthase (EC 4.1.99.12); GTP cyclohydrolase II (EC 3.5.4.25). Genes: ribBA (SAMN05660297_02980, A0A1I0FYK7)
  D-ribulose 5-phosphate = (2S)-2-hydroxy-3-oxobutyl phosphate + formate + H(+) [RHEA:18457]
  GTP + 4 H2O = 2,5-diamino-6-hydroxy-4-(5-phosphoribosylamino)-pyrimidine + formate + 2 phosphate + 3 H(+) [RHEA:23704]

Sub-pathway: 5-amino-6-(D-ribitylamino)uracil from GTP
Step 2 of 4: diaminohydroxyphosphoribosylaminopyrimidine deaminase (EC 3.5.4.26); 5-amino-6-(5-phosphoribosylamino)uracil reductase (EC 1.1.1.193). Genes: SAMN05660297_02982 (A0A1I0FXW4)
  2,5-diamino-6-hydroxy-4-(5-phosphoribosylamino)-pyrimidine + H2O + H(+) = 5-amino-6-(5-phospho-D-ribosylamino)uracil + NH4(+) [RHEA:21868]
  5-amino-6-(5-phospho-D-ribitylamino)uracil + NADP(+) = 5-amino-6-(5-phospho-D-ribosylamino)uracil + NADPH + H(+) [RHEA:17845]

Sub-pathway: riboflavin from 2-hydroxy-3-oxobutyl phosphate and 5-amino-6-(D-ribitylamino)uracil
Step 1 of 2: 6,7-dimethyl-8-ribityllumazine synthase (EC 2.5.1.78). Genes: ribH (SAMN05660297_02979, A0A1I0G034)
  (2S)-2-hydroxy-3-oxobutyl phosphate + 5-amino-6-(D-ribitylamino)uracil = 6,7-dimethyl-8-(1-D-ribityl)lumazine + phosphate + 2 H2O + H(+) [RHEA:26152]
